# Multi-process regulation > retrograde signalling > transcription factor (ANAC13/17)

Organism: Spirodela polyrhiza
Source: MapMan bin assignment (MapMan store resource 545)

Genes assigned to this bin (1):
- spipo31g0012500

Identifier: 27.15.4
Parent bin: Multi-process regulation > retrograde signalling
